RNA processing > organelle machinery > ribonuclease activities > exoribonuclease (ERIL)
Miscanthus sinensis, MapMan bin assignment (PLAZA 5.0)

Identifier: 16.11.1.6
Parent bin: RNA processing > organelle machinery > ribonuclease activities

Genes assigned to this bin (1):
- Misin19G137700
